EMBL GEMs Lacinutrix venerupis DOK2 8: Central Metabolism
Organism: Lacinutrix venerupis DOK2 8
5 reactions and 7 genes.
The model file names no subsystems; reactions are grouped by the subsystem or pathway that their identifiers have in BiGG, VMH, KEGG or MetaCyc, so a group may be only a fragment of its pathway.

1. Glycerol-3-phosphate dehydrogenase (FAD) (G3PD), EC 1.1.99.5
   FAD + Glycerol 3-phosphate => Dihydroxyacetone phosphate + FADH2  (cytosol)
   Genes: WP_076734257.1

2. Isobutyryl-CoA mutase (IBTMr), EC 5.4.99.13
   Butanoyl-CoA <=> Isobutyryl-CoA  (cytosol)

3. Inositol 2-dehydrogenase (INS2D), EC 1.1.1.18
   Myo-Inositol + NAD+ => H+ + NADH + 2-Inosose  (cytosol)
   Genes: WP_076731541.1

4. 3-oxoacid CoA-transferase (Succinyl-CoA: acetoacetate) (OCOAT1), EC 2.8.3.5
   Acetoacetate + Succinyl-CoA => Acetoacetyl-CoA + Succinate  (cytosol)
   Genes: WP_076731631.1 or WP_076731632.1 or (WP_076731631.1 and WP_076731632.1)

5. Fumarate reductase / succinate dehydrogenase (irreversible) (periplasmic, membrane potential dissipating) (FRD2rpp)
   Menaquinone 8 [cytosol] + Succinate [cytosol] + 2 H+ [periplasm] => Fumarate [cytosol] + 2 H+ [cytosol] + Menaquinol 8 [cytosol]
   Genes: WP_076731423.1 and WP_076731424.1 and WP_076731425.1